Organism: Couchioplanes caeruleus TL65, genome GCF_023499255.1 (Actinomycetota); 7 of 9 orthologous groups of one pathway present.

- NadB, Aspartate oxidase (COG0029; EC 1.4.3.16): COUCH_RS02715 (WP_249610525.1, 548 aa)
  L-aspartate + O2 = iminosuccinate + H2O2
- NadA, Quinolinate synthase (COG0379; EC 2.5.1.72): COUCH_RS30305 (WP_249608615.1, 389 aa)
  iminosuccinate + dihydroxyacetone phosphate = quinolinate + phosphate + 2 H2O + H(+)
- NadC, Nicotinate-nucleotide pyrophosphorylase (COG0157; EC 2.4.2.19): COUCH_RS02720 (WP_249610526.1, 284 aa)
  nicotinate beta-D-ribonucleotide + CO2 + diphosphate = quinolinate + 5-phospho-alpha-D-ribose 1-diphosphate + 2 H(+)
- PncB, Nicotinate phosphoribosyltransferase (COG1488; EC 6.3.4.21): COUCH_RS33205 (WP_249609121.1, 428 aa)
  5-phospho-alpha-D-ribose 1-diphosphate + nicotinate + ATP + H2O = nicotinate beta-D-ribonucleotide + ADP + phosphate + diphosphate
- NadD, Nicotinate mononucleotide adenylyltransferase (COG1057; EC 2.7.7.18): COUCH_RS31925 (WP_249608906.1, 195 aa)
  nicotinate beta-D-ribonucleotide + ATP + H(+) = deamido-NAD(+) + diphosphate
- NadE, NAD+ synthase (COG0171; EC 6.3.1.5): COUCH_RS24585 (WP_249607561.1, 282 aa), COUCH_RS30570 (WP_249608664.1, 599 aa)
  deamido-NAD(+) + NH4(+) + ATP = AMP + diphosphate + NAD(+) + H(+)
- PncC, Nicotinamide mononucleotide deamidase (COG1546; EC 3.5.1.42): COUCH_RS08615 (WP_249613633.1, 165 aa)
  beta-nicotinamide D-ribonucleotide + H2O = nicotinate beta-D-ribonucleotide + NH4(+)
Not found in this genome: NadR (COG1056), NadR3 (COG3172)

Pathway or system: NAD biosynthesis.
